Pathway: Toluene degradation - Pseudomonas protegens Pf-5
KEGG pathway pfl00623
Organism: Pseudomonas protegens Pf-5 (Prokaryotes > Bacteria > other Gammaproteobacteria > Pseudomonas)
Derived from the reference map by orthology, which does not show that the pathway is active here.
Class: Metabolism > Xenobiotics biodegradation and metabolism

[Reactions]
4-Methylcatechol => 3-Methyl-cis,cis-hexadienedioate. 4-Methylcatechol + Oxygen <=> 3-Methyl-cis,cis-hexadienedioate (R05299, EC 1.13.11.1). Catalysed by catechol 1,2-dioxygenase: catA (PFL_3860).
3-Methyl-cis,cis-hexadienedioate => 4-Methylmuconolactone. 4-Methylmuconolactone <=> 3-Methyl-cis,cis-hexadienedioate (R05300, EC 5.5.1.1). Catalysed by muconate cycloisomerase: catB (PFL_3862).
3-Methyl-cis,cis-hexadienedioate <=> 3-Methylmuconolactone (R09229, EC 5.5.1.1). Catalysed by muconate cycloisomerase: catB.
